Organism: Tarenaya hassleriana
Source: MapMan bin assignment (PLAZA 5.0)

Genes assigned to this bin (2):
- THA.LOC104802020
- THA.LOC104817276

MapMan bin: Multi-process regulation > Programmed Cell Death (PCD) system > BON-interacting PCD co-suppressor (BAP)
Identifier: 27.2.6
Parent bin: Multi-process regulation > Programmed Cell Death (PCD) system
